A KEGG organism pathway
Organism: Aeromonas oralensis (Prokaryotes > Bacteria > other Gammaproteobacteria > Aeromonas)
Derived from the reference map by orthology, which does not show that the pathway is active here.
Only part of this genome's gene assignments is listed here.

## Reaction sequence 1 (genes listed for only part of it)
Step 1: Sulfate <=> Adenylyl sulfate. ATP + Sulfate <=> Diphosphate + Adenylyl sulfate (R00529, EC 2.7.7.4). Catalysed by sulfate adenylyltransferase subunit 1: cysN (ACPDZI_18400); sulfate adenylyltransferase subunit 2: cysD (ACPDZI_18405).
Step 2: Adenylyl sulfate => 3'-Phosphoadenylyl sulfate. ATP + Adenylyl sulfate <=> ADP + 3'-Phosphoadenylyl sulfate (R00509, EC 2.7.1.25). Catalysed by adenylylsulfate kinase: cysC (ACPDZI_18390).
Step 3: 3'-Phosphoadenylyl sulfate => Sulfite. Reaction R02021.
Step 4: Sulfite <=> Hydrogen sulfide. Hydrogen sulfide + 3 NADP+ + 3 H2O <=> Sulfite + 3 NADPH + 3 H+ (R00858, EC 1.8.1.2). Catalysed by sulfite reductase (NADPH) hemoprotein beta-component: cysI (ACPDZI_17325).

## Reaction sequence 2
Step 1: L-Serine => O-Acetyl-L-serine. L-Serine + Acetyl-CoA <=> O-Acetyl-L-serine + CoA (R00586, EC 2.3.1.30). Catalysed by serine O-acetyltransferase: cysE (ACPDZI_00235).
Step 2: O-Acetyl-L-serine + Hydrogen sulfide => L-Cysteine. O-Acetyl-L-serine + Hydrogen sulfide <=> L-Cysteine + Acetate (R00897, EC 2.5.1.47). Catalysed by cysteine synthase: cysK (ACPDZI_15570).

## Further reactions
- 3'-Phosphoadenylyl sulfate => Adenylyl sulfate. 3'-Phosphoadenylyl sulfate + H2O <=> Adenylyl sulfate + Orthophosphate (R00508, EC 3.1.3.7). Catalysed by 3'(2'), 5'-bisphosphate nucleotidase: cysQ (ACPDZI_02285), cysQ (ACPDZI_18055).
- O-Succinyl-L-homoserine + Hydrogen sulfide => Succinate + L-Homocysteine. O-Succinyl-L-homoserine + Hydrogen sulfide <=> L-Homocysteine + Succinate (R01288, EC 2.5.1.48). Catalysed by cystathionine gamma-synthase: metB (ACPDZI_02310).
- Thiosulfate => Sulfite. Thiosulfate + Cyanide ion <=> Sulfite + Thiocyanate (R01931, EC 2.8.1.1). Catalysed by thiosulfate sulfurtransferase: glpE (ACPDZI_22985).
- Tetrathionate => Thiosulfate. Tetrathionate + 2 e- <=> 2 Thiosulfate (R10150). Catalysed by tetrathionate reductase subunit C: nrfD (ACPDZI_23560).
- L-Homoserine => O-Succinyl-L-homoserine. Succinyl-CoA + L-Homoserine <=> CoA + O-Succinyl-L-homoserine (R01777, EC 2.3.1.46). Catalysed by homoserine O-succinyltransferase/O-acetyltransferase: metA (ACPDZI_01805).

## Other genes on the map
- cysT (ACPDZI_02435): sulfate/thiosulfate transport system permease protein [K02046]
- tauB (ACPDZI_15005): taurine transport system ATP-binding protein [K10831; EC 7.6.2.7]
- tauA (ACPDZI_14995): taurine transport system substrate-binding protein [K15551]
- ACPDZI_02425: sulfate ABC transporter substrate-binding protein [K23163]

Name of this pathway: Sulfur metabolism - Aeromonas oralensis
KEGG pathway aoj00920
Class: Metabolism > Energy metabolism

## Modules complete in this genome
- Cysteine biosynthesis, serine => cysteine (M00021)
- Assimilatory sulfate reduction, sulfate => H2S (M00176)
